Organism: Fragaria vesca
Source: MapMan bin assignment (PLAZA 5.0)

Genes assigned to this bin (1):
- FvH4_1g26470

MapMan bin: RNA processing > RNA modification > tRNA methylation > TRM7-TRM732/TRM734 tRNA cytidine/guanosine-methyltransferase complex > component TRM734
Identifier: 16.5.7.2.3
Parent bin: RNA processing > RNA modification > tRNA methylation > TRM7-TRM732/TRM734 tRNA cytidine/guanosine-methyltransferase complex
